L-proline biosynthesis in Liquorilactobacillus sucicola DSM 21376 = JCM 15457

Class: Amino-acid biosynthesis. Proteins placed by automatic annotation (unreviewed entries).

Sub-pathway: L-glutamate 5-semialdehyde from L-glutamate
Step 1 of 2: glutamate 5-kinase (EC 2.7.2.11). Genes: proB (FD15_GL000881, A0A023CY23)
  L-glutamate + ATP = L-glutamyl 5-phosphate + ADP [RHEA:14877]
Step 2 of 2: glutamate-5-semialdehyde dehydrogenase (EC 1.2.1.41). Genes: proA (FD15_GL000880, A0A023CY07)
  L-glutamate 5-semialdehyde + phosphate + NADP(+) = L-glutamyl 5-phosphate + NADPH + H(+) [RHEA:19541]

Sub-pathway: L-proline from L-glutamate 5-semialdehyde
Step 1 of 1: pyrroline-5-carboxylate reductase (EC 1.5.1.2). Genes: proC (FD15_GL001082, A0A0R2DS33)
  L-proline + NAD(+) = (S)-1-pyrroline-5-carboxylate + NADH + 2 H(+) [RHEA:14105]
  L-proline + NADP(+) = (S)-1-pyrroline-5-carboxylate + NADPH + 2 H(+) [RHEA:14109]
Step 1 of 1: pyrroline-5-carboxylate reductase (EC 1.5.1.2). Genes: proC (FD15_GL000348, A0A0R2E0P0)
  L-proline + NADP(+) = (S)-1-pyrroline-5-carboxylate + NADPH + 2 H(+) [RHEA:14109]
  L-proline + NAD(+) = (S)-1-pyrroline-5-carboxylate + NADH + 2 H(+) [RHEA:14105]
